Organism: Phyllostachys heterocycla
Source: PlantRegMap
Method: promoter motif matches that lie in conserved elements or pass the FunTFBS conservation filter

Targets with a functional binding site (FunTFBS) (13):
PH01000031G2370, PH01000070G1490, PH01000750G0690, PH01000891G0190, PH01000891G0360, PH01000961G0430, PH01001333G0210, PH01001446G0050, PH01001590G0100, PH01001692G0230, PH01002407G0120, PH01003190G0100, PH01005020G0090

Targets with a motif in a conserved element (37):
PH01000000G4160, PH01000159G1000, PH01000183G0040, PH01001636G0530, PH01000734G0610, PH01000468G0060, PH01002305G0370, PH01000121G1380, PH01005966G0040, PH01001098G0440, PH01002709G0230, PH01001255G0270, PH01000764G0670, PH01000141G0120, PH01005943G0040, PH01002492G0180, PH01000049G1410, PH01001239G0650, PH01000361G0050, PH01001686G0150, PH01001621G0320, PH01000143G0500, PH01001113G0650, PH01001260G0160, PH01000316G0900,
PH01002092G0300, PH01001050G0370, PH01000820G0110, PH01000980G0210, PH01000018G2720, PH01001299G0500, PH01000111G0850, PH01001015G0560, PH01003720G0060, PH01001624G0310, PH01000144G1050, PH01001119G0310

Regulon: PH01008051G0020 targets
